Upstream protein: Kcnip3
Organism: Mus musculus (translated from human by orthology)
Modification: phosphorylation
Evidence: text mining, prediction, high-throughput screens or automatic expansion of pathway diagrams; not curated as such by hand; the effect may be indirect

Proteins and sites reported downstream:
1. Rhoa: Ser188 [REACH; PMID 29652865]